EMBL GEMs Lactobacillus composti DSM 18527 JCM 14202: Reactions with no subsystem
Organism: Lactobacillus composti DSM 18527 JCM 14202
18 reactions and 10 genes.

reaction | equation | compartment | EC | gene rule | PMID
Alcohol dehydrogenase (propanol) | NAD+ + 1-Propanol <=> H+ + NADH + Propanal | cytosol | 1.1.1.202 | WP_035450638.1 | -
4 carboxymuconolactone decarboxylase | 4-Carboxymuconolactone => CO2 + H+ + 5-Oxo-4,5-dihydrofuran-2-acetate | cytosol | 4.1.1.44 | WP_035451081.1 | -
LL-diaminopimelate aminotransferase | LL-2,6-Diaminoheptanedioate + 2-Oxoglutarate => L-Glutamate + H+ + H2O + 2,3,4,5-Tetrahydrodipicolinate | cytosol | 2.6.1.83 | - | -
Biomass reaction | 0.000215957 10-Formyltetrahydrofolate + 0.497466 L-Alanine + 0.000215957 S-Adenosyl-L-methionine + 0.286451 L-Arginine + 0.233442 L-Asparagine + 0.233442 L-Aspartate + 52.4155 ATP + 0.00504062 Calcium + 0.00504062 Chloride + 0.000557809 CoA + 9.68419e-05 Co2+ + 0.129292 CTP + 0.000686609 Cu2+ + 0.0886878 L-Cysteine + 0.0253397 DATP + 0.0261638 DCTP + 0.0261638 DGTP + 0.0253397 DTTP + 0.000215957 FAD + 0.00650293 Fe2+ + 0.00756142 Fe3+ + 0.254849 L-Glutamine + 0.254849 L-Glutamate + 0.59329 Glycine + 0.208303 GTP + 47.0666 H2O + 0.0917461 L-Histidine + 0.281354 L-Isoleucine + 0.189029 Potassium + 0.436303 L-Leucine + 0.332324 L-Lysine + 0.148832 L-Methionine + 0.00840103 Magnesium + 0.000215957 5,10-Methylenetetrahydrofolate + 0.000669178 Mn2+ + 9.68419e-05 Menaquinol 8 + 0.00177318 NAD+ + 0.000432883 NADP+ + 0.179414 L-Phenylalanine + 0.214074 L-Proline + 0.000215957 Pyridoxal 5'-phosphate + 0.000215957 Riboflavin + 0.208977 L-Serine + 0.004201 Sulfate + 0.000215957 5,6,7,8-Tetrahydrofolate + 0.000215957 Thiamine diphosphate + 0.245675 L-Threonine + 0.0550478 L-Tryptophan + 0.133541 L-Tyrosine + 0.0968419 Undecaprenyl-diphospho-N-acetylmuramoyl-(N-acetylglucosamine)-L-ala-D-glu-meso-2,6-diaminopimeloyl-D-ala-D-ala + 0.139553 UTP + 0.409798 L-Valine + 0.000330231 Zinc => 52.2462 ADP + 52.2462 H+ + 52.242 Phosphate + 0.749462 Diphosphate | cytosol | - | - | -
Glutathione peroxidase | Oxidized glutathione + 2 H2O <=> 2 Reduced glutathione + Hydrogen peroxide | extracellular space | - | WP_035451190.1 | -
3 hydroxyacyl CoA dehydrogenase  acetoacetyl CoA | Acetoacetyl-CoA + H+ + NADH <=> NAD+ + S 3 Hydroxybutyryl CoA | cytosol | - | WP_035452606.1 | -
3 hydroxyacyl CoA dehydratase  3 hydroxybutanoyl CoA | S 3 Hydroxybutyryl CoA <=> Crotonoyl-CoA + H2O | cytosol | - | - | -
2-hydroxyhepta-2,4-diene-1,7-dioate isomerase | 2-Hydroxyhepta-2-4-dienedioate <=> 2-Oxohept-3-ene-1,7-dioate | cytosol | - | - | -
HOPNTAL3 | 4-Hydroxy-2-oxopentanoate => Acetaldehyde + Pyruvate | cytosol | 4.1.3.39 | - | -
Alcohol dehydrogenase (ethanol, NADP) | Acetaldehyde + H+ + NADPH => Ethanol + NADP+ | cytosol | 1.1.1.71 | WP_035453017.1 | -
Pyruvate synthase | CoA + Pyruvate + Ferredoxin (oxidized form 4:2) <=> Acetyl-CoA + CO2 + H+ + Ferredoxin (reduced form 4:2) | cytosol | - | WP_035450579.1 | -
Hydroxymethylglutaryl CoA synthase (ir) | Acetoacetyl-CoA + Acetyl-CoA + H2O => CoA + H+ + Hydroxymethylglutaryl CoA | cytosol | 2.3.3.10 | - | -
Hydroxymethylglutaryl CoA reductase (ir) | 2 H+ + 2 NADPH + Hydroxymethylglutaryl CoA => CoA + 2 NADP+ + R Mevalonate | cytosol | 1.1.1.34 | WP_081763105.1 | -
Ferredoxin : nadp reductase | H+ + NADH + 2 NADP+ + Ferredoxin (reduced form 4:2) => NAD+ + 2 NADPH + Ferredoxin (oxidized form 4:2) | cytosol | - | WP_035453634.1 | -
IMP cyclohydrolase | 5-Formamido-1-(5-phospho-D-ribosyl)imidazole-4-carboxamide => H2O + IMP | cytosol | 3.5.4.10 | - | -
Acetohydroxy acid isomeroreductase | (S)-2-Acetolactate + H+ + NADPH => (R)-2,3-Dihydroxy-3-methylbutanoate + NADP+ | cytosol | 1.1.1.86 | WP_035454632.1 | -
Nicotinate phosphoribosyltransferase | Nicotinate D-ribonucleotide + Diphosphate <=> H+ + Nicotinate + 5-Phospho-alpha-D-ribose 1-diphosphate | cytosol | - | WP_035454655.1 | -
SCYSSL | 2 Reduced glutathione + S-Sulfo-L-cysteine <=> L-Cysteine + Oxidized glutathione + H+ + Sulfite | cytosol | - | - | -

Genes: WP_035453017.1, WP_035450638.1, WP_035451081.1, WP_035453634.1, WP_035451190.1, WP_035452606.1, WP_081763105.1, WP_035454632.1, WP_035454655.1, WP_035450579.1